Pantothenate/CoA biosynthesis in Pyrobaculum aerophilum IM2

Genome GCF_000007225.1 (Crenarchaeota); 7 of 13 orthologous groups present.

- PanB, Ketopantoate hydroxymethyltransferase (COG0413; EC 2.1.2.11): PAE_RS11645 (WP_011009361.1, 262 aa)
  (6R)-5,10-methylene-5,6,7,8-tetrahydrofolate + 3-methyl-2-oxobutanoate + H2O = 2-dehydropantoate + (6S)-5,6,7,8-tetrahydrofolate
- PanE, Ketopantoate reductase (COG1893; EC 1.1.1.169): PAE_RS11640 (WP_011009360.1, 279 aa)
  (R)-pantoate + NADP(+) = 2-dehydropantoate + NADPH + H(+)
- aPPS, Archaeal pantothenate synthetase (pantoate--beta-alanine ligase, ADP-forming) (COG1701; EC 6.3.2.44): PAE_RS11630 (WP_011009358.1, 255 aa)
  (R)-pantoate + beta-alanine + ATP = (R)-pantothenate + ADP + phosphate + H(+)
- PoK, Archaeal pantoate kinase (COG1829; EC 2.7.1.169): PAE_RS11635 (WP_011009359.1, 259 aa)
  (R)-pantoate + ATP = (R)-4-phosphopantoate + ADP + H(+)
- CoaBC, Phosphopantothenoylcysteine synthetase (COG0452; EC 4.1.1.36;EC 6.3.2.5): PAE_RS03925 (WP_011007795.1, 403 aa)
  N-[(R)-4-phosphopantothenoyl]-L-cysteine + H(+) = (R)-4'-phosphopantetheine + CO2; (R)-4'-phosphopantothenate + L-cysteine + CTP = N-[(R)-4-phosphopantothenoyl]-L-cysteine + CMP + diphosphate + H(+)
- CAB4, Phosphopantetheine adenylyltransferase (COG1019; EC 2.7.7.3): PAE_RS02855 (WP_011007572.1, 155 aa)
  (R)-4'-phosphopantetheine + ATP + H(+) = 3'-dephospho-CoA + diphosphate
- CoaE, Dephospho-CoA kinase (COG0237; EC 2.7.1.24): PAE_RS05305 (WP_011008088.1, 174 aa)
  3'-dephospho-CoA + ATP = ADP + CoA + H(+)
Not found in this genome: PanD (COG0853), GadA (COG0076), PanC (COG0414), CoaA (COG1072), PanK (COG5146), CoaD (COG0669)
